Osmoregulated periplasmic glucan (OPG) biosynthesis in Pseudoxanthobacter soli DSM 19599

Class: Glycan metabolism. Proteins placed by automatic annotation (unreviewed entries).

Other members. Genes: opgG (SAMN02745172_03501, A0A1M7ZPP8)
